divinyl ether biosynthesis II (13-LOX)

Organism: Oryza sativa japonica Nipponbare
Source: RiceCyc 3.0 (computationally predicted pathway/genome database)

Identifier: PWY-5409
Pathway class: Fatty acid derivatives
Expected taxonomic range: Viridiplantae
Evidence: computational

Steps:
1. linoleate + O2 => 13-HPOD (EC 1.13.11.12; LIPOXYGENASE-RXN)
   enzyme: lipoxygenase, encoded by LOC_Os08g39840.1 (LOC_OS08G39840.1), LOC_Os08g39850.1 (LOC_OS08G39850.1), LOC_Os04g37430.1 (LOC_OS04G37430.1), LOC_Os03g08220.1 (LOC_OS03G08220.1), LOC_Os03g49260.1 (LOC_OS03G49260.1), LOC_Os03g49350.1 (LOC_OS03G49350.1), LOC_Os03g49380.1 (LOC_OS03G49380.1), LOC_Os03g52860.1 (LOC_OS03G52860.1), LOC_Os02g10120.1 (LOC_OS02G10120.1), LOC_Os12g26290.1 (LOC_OS12G26290.1), LOC_Os12g37260.1 (LOC_OS12G37260.1), LOC_Os12g37320.1 (LOC_OS12G37320.1), LOC_Os12g37350.1 (LOC_OS12G37350.1), LOC_Os11g36719.1 (LOC_OS11G36719.1)
   enzyme: lipoxygenase A, putative, expressed, encoded by LOC_Os05g23880.1 (LOC_OS05G23880.1)
2. 13-HPOD => etheroleate + H2O (EC 4.2.1.M18; RXN-8504)
   no enzyme is linked to this step in the database

Genes (15): LOC_Os08g39840.1, LOC_Os08g39850.1, LOC_Os05g23880.1, LOC_Os04g37430.1, LOC_Os03g08220.1, LOC_Os03g49260.1, LOC_Os03g49350.1, LOC_Os03g49380.1, LOC_Os03g52860.1, LOC_Os02g10120.1, LOC_Os12g26290.1, LOC_Os12g37260.1, LOC_Os12g37320.1, LOC_Os12g37350.1, LOC_Os11g36719.1
